A KEGG organism pathway
Organism: Aciduricibacillus chroicocephali (Prokaryotes > Bacteria > Bacilli > Aciduricibacillus)
Derived from the reference map by orthology, which does not show that the pathway is active here.
Only part of this genome's gene assignments is listed here.

Reactions
- 3-Vinylcatechol => 2-Hydroxy-6-oxoocta-2,4,7-trienoate. 3-Vinylcatechol + Oxygen <=> 2-Hydroxy-6-oxoocta-2,4,7-trienoate (R05404, EC 1.13.11.2). Catalysed by catechol 2,3-dioxygenase: QR721_03820.

Name of this pathway: Styrene degradation - Aciduricibacillus chroicocephali
KEGG pathway achp00643
Class: Metabolism > Xenobiotics biodegradation and metabolism
